Organism: Davidia involucrata
Source: MapMan bin assignment (PLAZA 5.0)

Genes assigned to this bin (1):
- Dinv16370

MapMan bin: DNA damage response > base excision repair (BER) > methyladenine-DNA glycosylase (MAG)
Identifier: 14.5.3
Parent bin: DNA damage response > base excision repair (BER)
